Organism: Nonomuraea muscovyensis. Proteins placed by automatic annotation (unreviewed entries).

Sub-pathway: N(2)-acetyl-L-ornithine from L-glutamate
Step 1 of 4: amino-acid N-acetyltransferase (EC 2.3.1.1); glutamate N-acetyltransferase (EC 2.3.1.35). Genes: argJ (FHU36_005092, A0A7X0C538)
  L-glutamate + acetyl-CoA = N-acetyl-L-glutamate + CoA + H(+) [RHEA:24292]
  N(2)-acetyl-L-ornithine + L-glutamate = N-acetyl-L-glutamate + L-ornithine [RHEA:15349]
Step 2 of 4: acetylglutamate kinase (EC 2.7.2.8). Genes: argB (FHU36_005091, A0A7X0F1C4)
  N-acetyl-L-glutamate + ATP = N-acetyl-L-glutamyl 5-phosphate + ADP [RHEA:14629]
Step 3 of 4: N-acetyl-gamma-glutamyl-phosphate reductase (EC 1.2.1.38). Genes: argC (FHU36_005093, A0A7X0C5J9)
  N-acetyl-L-glutamate 5-semialdehyde + phosphate + NADP(+) = N-acetyl-L-glutamyl 5-phosphate + NADPH + H(+) [RHEA:21588]
Step 4 of 4: acetylornithine transaminase (EC 2.6.1.11). Genes: argD (FHU36_005090, A0A7X0F161)
  N(2)-acetyl-L-ornithine + 2-oxoglutarate = N-acetyl-L-glutamate 5-semialdehyde + L-glutamate [RHEA:18049]

Sub-pathway: carbamoyl phosphate from bicarbonate
Step 1 of 1: carbamoyl-phosphate synthase (glutamine-hydrolyzing) (EC 6.3.5.5). Genes: carA (FHU36_000559, A0A7X0BWD9)
  hydrogencarbonate + L-glutamine + 2 ATP + H2O = carbamoyl phosphate + L-glutamate + 2 ADP + phosphate + 2 H(+) [RHEA:18633]
  L-glutamine + H2O = L-glutamate + NH4(+) [RHEA:15889]
Step 1 of 1: carbamoyl-phosphate synthase (glutamine-hydrolyzing) (EC 6.3.5.5); carbamoyl-phosphate synthase (ammonia) (EC 6.3.4.16). Genes: carB (FHU36_000558, A0A7X0BW75)
  hydrogencarbonate + L-glutamine + 2 ATP + H2O = carbamoyl phosphate + L-glutamate + 2 ADP + phosphate + 2 H(+) [RHEA:18633]
  hydrogencarbonate + NH4(+) + 2 ATP = carbamoyl phosphate + 2 ADP + phosphate + 2 H(+) [RHEA:18029]

Sub-pathway: L-arginine from L-ornithine and carbamoyl phosphate
Step 2 of 3: argininosuccinate synthase (EC 6.3.4.5). Genes: argG (FHU36_003521, A0A7X0C4K6), argG (FHU36_005087, A0A7X0EXX7)
  L-citrulline + L-aspartate + ATP = 2-(N(omega)-L-arginino)succinate + AMP + diphosphate + H(+) [RHEA:10932]
Step 3 of 3: argininosuccinate lyase (EC 4.3.2.1). Genes: argH (FHU36_005086, A0A7X0C6I4)
  2-(N(omega)-L-arginino)succinate = fumarate + L-arginine [RHEA:24020]

Not placed at a step:
Other members. Genes: argR (FHU36_005088, A0A7X0EYC2)

Pathway: L-arginine biosynthesis (amino-acid biosynthesis) in Nonomuraea muscovyensis.
